A KEGG organism pathway
Organism: Garra rufa (doctor fish) (Eukaryotes > Animals > Fishes > Cypriniformes)
Derived from the reference map by orthology, which does not show that the pathway is active here.

## Reaction sequence 1
Step 1: L-Glutamate => 4-Aminobutanoate. L-Glutamate <=> 4-Aminobutanoate + CO2 (R00261, EC 4.1.1.15). Catalysed by glutamate decarboxylase: gad2 (141333798), gad1a (141340650), gad3 (141344106).
Step 2: 4-Aminobutanoate <=> Succinate semialdehyde. 4-Aminobutanoate + 2-Oxoglutarate <=> Succinate semialdehyde + L-Glutamate (R01648, EC 2.6.1.19). Catalysed by 4-aminobutyrate aminotransferase / (S)-3-amino-2-methylpropionate transaminase: abat (141335589).
Step 3: Succinate semialdehyde => Succinate. Succinate semialdehyde + NAD+ + H2O <=> Succinate + NADH + H+ (R00713, EC 1.2.1.24). Catalysed by succinate-semialdehyde dehydrogenase: aldh5a1 (141342315).

## Reaction sequence 2 (genes listed for only part of it)
Step 1: Acetyl-CoA <=> Acetoacetyl-CoA. 2 Acetyl-CoA <=> CoA + Acetoacetyl-CoA (R00238, EC 2.3.1.9). Catalysed by acetyl-CoA C-acetyltransferase: acat2 (141283186), acat1 (141299202).
Step 2: Acetoacetyl-CoA + Acetyl-CoA => (S)-3-Hydroxy-3-methylglutaryl-CoA. (S)-3-Hydroxy-3-methylglutaryl-CoA + CoA <=> Acetyl-CoA + H2O + Acetoacetyl-CoA (R01978, EC 2.3.3.10). Catalysed by hydroxymethylglutaryl-CoA synthase: hmgcs1 (141299129).
Step 3: (S)-3-Hydroxy-3-methylglutaryl-CoA => Acetoacetate + Acetyl-CoA. (S)-3-Hydroxy-3-methylglutaryl-CoA <=> Acetyl-CoA + Acetoacetate (R01360, EC 4.1.3.4). Catalysed by hydroxymethylglutaryl-CoA lyase: hmgcl (141295302), hmgcll1 (141325961).
Step 4: Acetoacetate <=> (R)-3-Hydroxybutanoate. (R)-3-Hydroxybutanoate + NAD+ <=> Acetoacetate + NADH + H+ (R01361, EC 1.1.1.30). Catalysed by 3-hydroxybutyrate dehydrogenase: bdh1 (141300093).
Step 5: From the product of step 3: Acetoacetate => Acetone. Reaction R01366. No gene is listed for this step.

## Further reactions
Acetoacetate <=> Acetoacetyl-CoA. Succinyl-CoA + Acetoacetate <=> Succinate + Acetoacetyl-CoA (R00410, EC 2.8.3.5). Catalysed by 3-oxoacid CoA-transferase: 141287678, oxct1b (141292516).
Acetoacetate => Acetoacetyl-CoA. ATP + Acetoacetate + CoA <=> AMP + Diphosphate + Acetoacetyl-CoA (R01357, EC 6.2.1.16). Catalysed by acetoacetyl-CoA synthetase: aacs (141335199).
Butanoyl-CoA => Crotonoyl-CoA. Butanoyl-CoA + FAD <=> FADH2 + Crotonoyl-CoA (R01175, EC 1.3.8.1). Catalysed by butyryl-CoA dehydrogenase: acads (141299468).
Butanoic acid => Butanoyl-CoA. ATP + Butanoic acid + CoA <=> AMP + Diphosphate + Butanoyl-CoA (R01176, EC 6.2.1.2). Catalysed by medium-chain acyl-CoA synthetase: acsm3 (141344317).
Crotonoyl-CoA <=> (S)-3-Hydroxybutanoyl-CoA. (S)-3-Hydroxybutanoyl-CoA <=> Crotonoyl-CoA + H2O (R03026, EC 4.2.1.17). Catalysed by enoyl-CoA hydratase: echs1 (141325340); enoyl-CoA hydratase / 3-hydroxyacyl-CoA dehydrogenase / 3,2-trans-enoyl-CoA isomerase: ehhadh (141340904); enoyl-CoA hydratase / long-chain 3-hydroxyacyl-CoA dehydrogenase: hadhab (141295579), hadhaa (141348501).
(S)-3-Hydroxybutanoyl-CoA <=> Acetoacetyl-CoA. (S)-3-Hydroxybutanoyl-CoA + NAD+ <=> Acetoacetyl-CoA + NADH + H+ (R01975, EC 1.1.1.35). Catalysed by 3-hydroxyacyl-CoA dehydrogenase: hadh (141336630); enoyl-CoA hydratase / 3-hydroxyacyl-CoA dehydrogenase / 3,2-trans-enoyl-CoA isomerase: ehhadh.
2-Oxoglutarate => 2-Hydroxyglutarate. 2-Hydroxyglutarate + FAD <=> 2-Oxoglutarate + FADH2 (R03534, EC 1.1.99.2). Catalysed by 2-hydroxyglutarate dehydrogenase: l2hgdh (141326183).

The pathway described above: Butanoate metabolism - Garra rufa (doctor fish)
KEGG pathway grf00650
Class: Metabolism > Carbohydrate metabolism

## Modules complete in this genome
GABA (gamma-Aminobutyrate) shunt (M00027)
